EMBL GEMs Desulfobulbus elongatus DSM 2908: Citric Acid Cycle
Organism: Desulfobulbus elongatus DSM 2908
11 reactions and 13 genes.
The model file names no subsystems; reactions are grouped by the subsystem or pathway that their identifiers have in BiGG, VMH, KEGG or MetaCyc, so a group may be only a fragment of its pathway.

1. Fumarate reductase (FRD3), EC 1.3.99.1
   2-Demethylmenaquinol 8 + Fumarate => 2-Demethylmenaquinone 8 + Succinate  (cytosol)

2. Succinyl-CoA synthetase (ADP-forming) (SUCOAS), EC 6.2.1.5
   ATP + CoA + Succinate <=> ADP + Phosphate + Succinyl-CoA  (cytosol)
   Genes: WP_028318490.1 and WP_028318491.1

3. Fumarase (FUM), EC 4.2.1.2
   Fumarate + H2O <=> L-Malate  (cytosol)
   Genes: WP_028317108.1 or WP_028317139.1

4. Malate dehydrogenase (MDH), EC 1.1.1.37
   L-Malate + NAD+ <=> H+ + NADH + Oxaloacetate  (cytosol)
   Genes: WP_028317707.1 or WP_051554063.1

5. Citrate synthase (CS), EC 2.3.3.3
   Acetyl-CoA + H2O + Oxaloacetate => Citrate + CoA + H+  (cytosol)
   Genes: WP_028318437.1 or WP_028318877.1

6. Aconitase (ACONT), EC 4.2.1.3
   Citrate <=> Isocitrate  (cytosol)
   Genes: WP_028317748.1

7. Aconitase (half-reaction B, Isocitrate hydro-lyase) (ACONTb), EC 4.2.1.3
   Cis-Aconitate + H2O <=> Isocitrate  (cytosol)
   Genes: WP_028317748.1

8. Isocitrate dehydrogenase (NADP) (ICDHyr), EC 1.1.1.42
   Isocitrate + NADP+ <=> 2-Oxoglutarate + CO2 + NADPH  (cytosol)
   Genes: WP_028317582.1

9. Ferredoxin oxidoreductase (OOR2)
   2-Oxoglutarate + CoA + Ferredoxin (oxidized form 4:2) => CO2 + H+ + Succinyl-CoA + Ferredoxin (reduced form 4:2)  (cytosol)
   Genes: WP_028317163.1 and WP_028317164.1

10. Aconitase (half-reaction A, Citrate hydro-lyase) (ACONTa), EC 4.2.1.3
   Citrate <=> Cis-Aconitate + H2O  (cytosol)
   Genes: WP_028317748.1

11. Succinate dehydrogenase (SUCD1), EC 1.3.5.1
   FADH2 + Fumarate => FAD + Succinate  (cytosol)
   Genes: WP_028319694.1